Purine metabolism in Gardnerella swidsinskii
Subsystem of 2792979.9 (emmamglass/bacterialvaginosis_interactions), a genome-scale metabolic model of Gardnerella swidsinskii. It holds 63 reactions and 57 genes.
The model file names no subsystems; reactions are grouped by the subsystem or pathway that their identifiers have in BiGG, VMH, KEGG or MetaCyc, so a group may be only a fragment of its pathway.
The model names genes by KEGG entries, such as gva:HMPREF0424_1038. These are probably homologs, not this organism's own genes.

1. 5-carboxyamino-1-(5-phospho-D-ribosyl)imidazole carboxymutase (rxn05115_c), EC 5.4.99.18
   5'-Phosphoribosyl-4-carboxy-5-aminoimidazole -> 5-phosphoribosyl-5-carboxyaminoimidazole + H+  (cytosol)
   Genes: gva:HMPREF0424_1038

2. Sulfate Adenylyltransferase (rxn33490_c), EC 2.7.7.4
   APS + PPi -> Sulfate + ATP  (cytosol)
   Genes: pmob:HG718_01310 or abq:ABAZ39_06030 or rpd:RPD_1153 or azt:TSH58p_03810 or pcay:FRD00_13355 or rpe:RPE_1761

3. Adenylylsulfate Kinase (rxn27688_c), EC 2.7.1.25
   ATP + APS <-> 3-phosphoadenylylsulfate + ADP + H+  (cytosol)
   Genes: pmob:HG718_01310 or abq:ABAZ39_06030 or rpd:RPD_1153 or azt:TSH58p_03810 or pcay:FRD00_13355 or rpe:RPE_1761

4. Gtp Diphosphokinase (rxn33193_c), EC 2.7.6.5
   ATP + GTP <-> Guanosine 5'-triphosphate,3'-diphosphate + AMP + 2 H+  (cytosol)
   Genes: gvh:HMPREF9231_0300 or gva:HMPREF0424_0704 or gva:HMPREF0424_1091

5. Guanosine-5'-Triphosphate,3'-Diphosphate Pyrophosphatase (rxn33412_c), EC 3.6.1.11, 3.6.1.40
   H2O + Guanosine 5'-triphosphate,3'-diphosphate -> Phosphate + H+ + Guanosine 3',5'-bis(diphosphate)  (cytosol)
   Genes: gva:HMPREF0424_0667

6. Guanosine-3',5'-bis(diphosphate) 3'-pyrophosphohydrolase (rxn33062_c), EC 3.1.7.2
   Guanosine 3',5'-bis(diphosphate) + H2O -> PPi + GDP  (cytosol)
   Genes: gva:HMPREF0424_0704

7. Adenylate Cyclase, Nucleus (rxn35429_c), EC 4.6.1.1
   ATP -> cAMP + PPi + H+  (cytosol)
   Genes: ter:Tery_3412 or aba:Acid345_2395 or lfs:HFV01_24045 or arp:NIES39_A07050

8. Guanylate Cyclase, Nucleus (rxn35443_c), EC 4.6.1.1, 4.6.1.2
   GTP -> cGMP + PPi + H+  (cytosol)
   Genes: ter:Tery_3412 or aba:Acid345_2395 or lfs:HFV01_24045 or arp:NIES39_A07050

9. 2'-Deoxyguanosine 5'-diphosphate:oxidized-thioredoxin (rxn30429_c), EC 1.17.4.1
   GDP + trdrd <-> dGDP + H2O + trdox  (cytosol)
   Genes: gva:HMPREF0424_0177 or kcr:Kcr_0134 or jpo:G7058_09485 or gva:HMPREF0424_0176

10. dATP:pyruvate O2-phosphotransferase (rxn35430_c), EC 2.7.1.40
   Phosphoenolpyruvate + H+ + dGDP <-> dGTP + Pyruvate  (cytosol)
   Genes: gva:HMPREF0424_0607

11. GTP:pyruvate 2-O-phosphotransferase (rxn35442_c), EC 2.7.1.40
   GDP + Phosphoenolpyruvate + H+ <-> Pyruvate + GTP  (cytosol)
   Genes: gva:HMPREF0424_0607

12. dATP:pyruvate 2-O-phosphotransferase (rxn35439_c), EC 2.7.1.40
   Phosphoenolpyruvate + H+ + dADP <-> dATP + Pyruvate  (cytosol)
   Genes: gva:HMPREF0424_0607

13. 2'-Deoxyguanosine 5'-triphosphate diphosphohydrolase (rxn32974_c), EC 3.6.1.-, 3.6.1.19
   H2O + dGTP -> PPi + 2 H+ + dGMP  (cytosol)
   Genes: gva:HMPREF0424_0340 or cst:CLOST_0588

14. Dgmp Phosphotransferase (rxn32939_c), EC 2.7.4.12, 2.7.4.8
   dGMP + ATP + H+ <-> ADP + dGDP  (cytosol)
   Genes: gva:HMPREF0424_0915

15. 2'-Deoxyguanosine 5'-monophosphate phosphohydrolase (rxn32378_c), EC 3.1.3.5
   H2O + dGMP -> Phosphate + Deoxyguanosine  (cytosol)
   Genes: bana:BARAN1_0251

16. dGTP triphosphohydrolase (rxn01352_c), EC 3.1.5.1
   H2O + dGTP <-> Deoxyguanosine + Triphosphate + H+  (cytosol)
   Genes: gva:HMPREF0424_1051

17. 2'-Deoxyadenosine 5'-diphosphate:oxidized-thioredoxin (rxn30428_c), EC 1.17.4.1
   ADP + trdrd <-> dADP + H2O + trdox  (cytosol)
   Genes: gva:HMPREF0424_0177 or kcr:Kcr_0134 or jpo:G7058_09485 or gva:HMPREF0424_0176

18. Atp:Damp Phosphotransferase (rxn32473_c), EC 2.7.4.11, 2.7.4.3
   dAMP + ATP + H+ <-> ADP + dADP  (cytosol)
   Genes: gva:HMPREF0424_0272

19. 3.6.4.9-RXN (rxn38233_c), EC 3.6.1.15, 3.6.1.3, 3.6.1.5
   H2O + ATP -> ADP + Phosphate + H+  (cytosol)
   Genes: opr:Ocepr_0567 or mbur:EQU24_09900 or cmq:B840_02390 or cki:Calkr_2296

20. Amp Phosphoribohydrolase (rxn15018_c), EC 3.2.2.4
   H2O + AMP <-> alpha-D-Ribose 5-phosphate + Adenine  (cytosol)
   Genes: xpo:XPG1_2741

21. N-Ribosyladenine Ribohydrolase (rxn37586_c), EC 3.2.2.1, 3.2.2.7
   Adenosine + H2O <-> Adenine + beta-D-Ribofuranose  (cytosol)
   Genes: gva:HMPREF0424_0319 or gva:HMPREF0424_0577 or gva:HMPREF0424_1044

22. ADENPRIBOSYLTRAN-RXN (rxn38024_c), EC 2.4.2.7, 2.4.2.8
   PRPP + Adenine -> PPi + AMP + H+  (cytosol)
   Genes: gva:HMPREF0424_0834 or gva:HMPREF0424_1133 or syf:Synpcc7942_2454

23. Inosinase (rxn37600_c), EC 3.2.2.1, 3.2.2.2
   Inosine + H2O <-> HYXN + beta-D-Ribofuranose  (cytosol)
   Genes: gva:HMPREF0424_0319 or gva:HMPREF0424_0577 or gva:HMPREF0424_1044

24. Hypoxanthine Phosphoribosyltransferase (rxn32969_c), EC 2.4.2.8
   PRPP + HYXN -> PPi + H+ + IMP  (cytosol)
   Genes: gva:HMPREF0424_1133

25. IMP dehydrogenase (rxn27944_c), EC 1.1.1.205
   IMP + H2O + NAD <-> XMP + NADH + H+  (cytosol)
   Genes: gva:HMPREF0424_0814 or gva:HMPREF0424_1082

26. Gmp Synthetase (rxn27919_c), EC 6.3.4.1, 6.3.5.2
   ATP + NH3 + XMP -> PPi + AMP + 3 H+ + GMP  (cytosol)
   Genes: gva:HMPREF0424_0626

27. Guanylate Kinase (rxn32176_c), EC 2.7.4.8
   ATP + H+ + GMP <-> ADP + GDP  (cytosol)
   Genes: gva:HMPREF0424_0915

28. 5'-AMP nucleotidase (rxn30908_c), EC 3.1.3.5
   H2O + GMP <-> Phosphate + Guanosine  (cytosol)
   Genes: bana:BARAN1_0251

29. Guanosine ribohydrolase (rxn15229_c), EC 3.2.2.1
   Guanosine + H2O <-> Guanine + beta-D-Ribofuranose  (cytosol)
   Genes: gva:HMPREF0424_0319 or gva:HMPREF0424_0577 or gva:HMPREF0424_1044

30. Diphosphate 5-Phospho-Alpha-D-Ribosyltransferase (rxn32386_c), EC 2.4.2.22, 2.4.2.7, 2.4.2.8
   PRPP + Guanine -> GMP + PPi + H+  (cytosol)
   Genes: gva:HMPREF0424_0364 or gva:HMPREF0424_0834 or gva:HMPREF0424_1133 or syf:Synpcc7942_2454

31. Guanine Deaminase (rxn33256_c), EC 3.5.4.3
   H2O + H+ + Guanine -> NH3 + XAN  (cytosol)
   Genes: rru:Rru_A0650

32. RXN0-363 (rxn32246_c), EC 3.2.2.1, 3.2.2.8
   Xanthosine + H2O <-> D-Ribose + XAN  (cytosol)
   Genes: gva:HMPREF0424_0319 or gva:HMPREF0424_0577 or gva:HMPREF0424_1044

33. Xmp:Pyrophosphate Phosphoribosyltransferase (rxn33365_c), EC 2.4.2.22, 2.4.2.8
   PRPP + XAN -> PPi + H+ + XMP  (cytosol)
   Genes: gva:HMPREF0424_0364 or gva:HMPREF0424_1133

34. GMP synthase (rxn38134_c), EC 6.3.5.2
   H2O + ATP + L-Glutamine + XMP -> PPi + AMP + L-Glutamate + 3 H+ + GMP  (cytosol)
   Genes: gva:HMPREF0424_0626

35. Xanthosine 5'-Phosphate Phosphohydrolase (rxn33762_c), EC 3.1.3.5
   H2O + XMP -> Phosphate + Xanthosine  (cytosol)
   Genes: bana:BARAN1_0251

36. ADENYLOSUCCINATE-SYNTHASE-RXN (rxn27686_c), EC 6.3.4.4
   GTP + L-Aspartate + IMP -> Phosphate + GDP + 2 H+ + Adenylosuccinate  (cytosol)
   Genes: gva:HMPREF0424_0115

37. 6-N-(1,2-dicarboxyethyl)AMP AMP-lyase (rxn27708_c), EC 4.3.2.2
   Adenylosuccinate <-> AMP + Fumarate  (cytosol)
   Genes: gva:HMPREF0424_0707

38. 6-N-(1,2-Dicarboxyethyl)Amp Amp-Lyase (rxn35698_c), EC 4.3.2.2
   SAICAR <-> Fumarate + AICAR  (cytosol)
   Genes: gva:HMPREF0424_0707

39. 10-Formyltetrahydrofolate:5'-phosphoribosyl-5-amino-4- (rxn27692_c), EC 2.1.2.3
   10-Formyltetrahydrofolate + AICAR <-> FAICAR + Tetrahydrofolate  (cytosol)
   Genes: gva:HMPREF0424_0832

40. Phosphoribosylglycinamide Formyltransferase (rxn32750_c), EC 2.1.2.2
   10-Formyltetrahydrofolate + GAR <-> H+ + Tetrahydrofolate + N-Formyl-GAR  (cytosol)
   Genes: gva:HMPREF0424_1029

41. Phosphoribosylformylglycinamidine Synthase (rxn32174_c), EC 6.3.5.3
   H2O + ATP + L-Glutamine + N-Formyl-GAR -> ADP + Phosphate + L-Glutamate + H+ + 5'-Phosphoribosylformylglycinamidine  (cytosol)
   Genes: gva:HMPREF0424_1031

42. Phosphoribosylformylglycinamidine Cyclo-Ligase (rxn32851_c), EC 6.3.3.1
   5'-Phosphoribosylformylglycinamidine + ATP <-> AIR + ADP + Phosphate + H+  (cytosol)
   Genes: gva:HMPREF0424_1033

43. 5-Amino-1-(5-Phospho-D-Ribosyl)Imidazole:Carbon-Dioxide Ligase (Adp-Forming) (rxn05114_c), EC 6.3.4.18
   ATP + H2CO3 + AIR -> 5-phosphoribosyl-5-carboxyaminoimidazole + ADP + Phosphate + 2 H+  (cytosol)
   Genes: gva:HMPREF0424_1039

44. IMP 1,2-hydrolase (decyclizing) (rxn30710_c), EC 2.1.2.3, 3.5.4.10
   FAICAR -> H2O + IMP  (cytosol)
   Genes: gva:HMPREF0424_0832

45. 5'-AMP nucleotidase (rxn30907_c), EC 3.1.3.5, 3.1.3.99
   H2O + IMP <-> Phosphate + Inosine  (cytosol)
   Genes: bana:BARAN1_0251

46. 1-(5'-Phosphoribosyl)-5-Amino-4-Imidazolecarboxamide:Pyrophosphate Phosphoribosyltransferase (rxn03039_c), EC 2.4.2.7
   5-Amino-4-imidazolecarboxyamide + PRPP -> AICAR + PPi + H+  (cytosol)
   Genes: gva:HMPREF0424_0834 or syf:Synpcc7942_2454

47. Adenylokinase (rxn27685_c), EC 2.7.4.3
   ATP + AMP + H+ <-> 2 ADP  (cytosol)
   Genes: gva:HMPREF0424_0272

48. APS:ATP adenylyltransferase (rxn35431_c), EC 2.7.7.53
   ATP + APS -> AppppA + Sulfate + H+  (cytosol)
   Genes: marm:YQ22_15820

49. P1,P4-Bis(5'-Adenosyl)-Tetraphosphate Adenylohydrolase (rxn00133_c), EC 3.6.1.17, 3.6.1.61
   H2O + AppppA <-> ATP + AMP + H+  (cytosol)
   Genes: tth:TT_C1859 or pas:Pars_2202

50. ADP:ATP adenylyltransferase (rxn35428_c), EC 2.7.7.53
   ATP + ADP -> Phosphate + H+ + AppppA  (cytosol)
   Genes: marm:YQ22_15820

51. Phosphoribosylaminoimidazole-Succinocarboxamide Synthetase (rxn37546_c), EC 6.3.2.6
   ATP + L-Aspartate + 5'-Phosphoribosyl-4-carboxy-5-aminoimidazole -> SAICAR + ADP + Phosphate + 2 H+  (cytosol)
   Genes: gva:HMPREF0424_1030

52. P1,P4-Bis(5'-nucleosyl)-tetraphosphate nucleotidohydrolase (rxn02020_c), EC 3.6.1.17
   XppppX + H2O -> XTP + H+ + XMP  (cytosol)
   Genes: tth:TT_C1859 or pas:Pars_2202

53. XTP pyrophosphohydrolase (rxn01962_c), EC 3.6.1.-, 3.6.1.19, 3.6.1.66
   XTP + H2O -> PPi + 2 H+ + XMP  (cytosol)
   Genes: gva:HMPREF0424_0340 or cst:CLOST_0588

54. Bis(5'-Nucleosyl)-Tetraphosphatase (Asymmetrical) (rxn32324_c), EC 3.6.1.17
   GppppG + H2O -> GTP + H+ + GMP  (cytosol)
   Genes: tth:TT_C1859 or pas:Pars_2202

55. Glutamine Ribosylpyrophosphate 5-Phosphate Amidotransferase (rxn28100_c), EC 2.4.2.14
   H2O + L-Glutamine + PRPP -> PPi + L-Glutamate + H+ + 5-Phosphoribosylamine  (cytosol)
   Genes: gva:HMPREF0424_1032

56. Phosphoribosylglycinamide Synthetase (rxn27916_c), EC 6.3.4.13
   5-Phosphoribosylamine + ATP + Glycine -> ADP + Phosphate + H+ + GAR  (cytosol)
   Genes: gva:HMPREF0424_1034

57. 2'-Deoxyinosine-5'-triphosphate pyrophosphohydrolase (rxn02518_c), EC 3.6.1.-, 3.6.1.19
   dITP + H2O -> dIMP + PPi + 2 H+  (cytosol)
   Genes: gva:HMPREF0424_0340 or cst:CLOST_0588

58. GTP diphosphohydrolase (diphosphate-forming) (rxn33568_c), EC 3.6.1.19, 3.6.1.8
   H2O + GTP -> PPi + 2 H+ + GMP  (cytosol)
   Genes: gva:HMPREF0424_0340 or cst:CLOST_0588

59. Inosine 5'-triphosphate pyrophosphohydrolase (rxn32148_c), EC 3.6.1.-, 3.6.1.19, 3.6.1.8
   ITP + H2O -> PPi + 2 H+ + IMP  (cytosol)
   Genes: gva:HMPREF0424_0340 or cst:CLOST_0588

60. Allantoinase (rxn19141_c), EC 3.5.2.5
   (S)-(+)-allantoin + H2O -> Allantoate + H+  (cytosol)
   Genes: gva:HMPREF0424_0775

61. Allantoate deiminase (rxn33359_c), EC 3.5.3.9
   H2O + 2 H+ + Allantoate <-> Ureidoglycine + CO2 + NH3  (cytosol)
   Genes: gva:HMPREF0424_0773

62. 5'-Nucleotidase (rxn31973_c), EC 3.1.3.5
   H2O + AMP -> Phosphate + Adenosine  (cytosol)
   Genes: bana:BARAN1_0251

63. 2'-Deoxyadenosine 5'-monophosphate phosphohydrolase (rxn33474_c), EC 3.1.3.5
   H2O + dAMP -> Deoxyadenosine + Phosphate  (cytosol)
   Genes: bana:BARAN1_0251